MapMan bin: Protein modification > lipidation > glycophosphatidylinositol (GPI) anchor addition > GPI pre-assembly
Species: Brachypodium distachyon
Database: MapMan bin assignment (PLAZA 5.0)
Identifier: 18.3.4.1
Parent bin: Protein modification > lipidation > glycophosphatidylinositol (GPI) anchor addition
Child terms with annotated genes: Protein modification > lipidation > glycophosphatidylinositol (GPI) anchor addition > GPI pre-assembly > GPI N-acetylglucosamine transferase complex (7); Protein modification > lipidation > glycophosphatidylinositol (GPI) anchor addition > GPI pre-assembly > N-acetylglucosaminyl-phosphatidylinositol de-N-acetylase (PIG-L) (1); Protein modification > lipidation > glycophosphatidylinositol (GPI) anchor addition > GPI pre-assembly > mannosyltransferase-I complex (2); Protein modification > lipidation > glycophosphatidylinositol (GPI) anchor addition > GPI pre-assembly > mannosyltransferase-II (PIG-V) (1); Protein modification > lipidation > glycophosphatidylinositol (GPI) anchor addition > GPI pre-assembly > mannosyltransferase-III (PIG-B) (1); Protein modification > lipidation > glycophosphatidylinositol (GPI) anchor addition > GPI pre-assembly > phosphoethanolamine transferase-I (PIG-N) (1); Protein modification > lipidation > glycophosphatidylinositol (GPI) anchor addition > GPI pre-assembly > phosphoethanolamine transferase-II (PIG-F) (1); Protein modification > lipidation > glycophosphatidylinositol (GPI) anchor addition > GPI pre-assembly > phosphodiesterase (PIG-O) (1)

Protein modification > lipidation > glycophosphatidylinositol (GPI) anchor addition > GPI pre-assembly > GPI N-acetylglucosamine transferase complex (7):
- Bradi2g60317
- LOC100836175 (phosphatidylinositol N-acetylglucosaminyltransferase subunit C)
- LOC100839375 (phosphatidylinositol N-acetylglucosaminyltransferase subunit A)
- LOC100842149 (phosphatidylinositol N-acetylglucosaminyltransferase subunit P)
- Bradi2g34531
- LOC100834107 (uncharacterized LOC100834107)
- LOC100846144 (uncharacterized LOC100846144)

Protein modification > lipidation > glycophosphatidylinositol (GPI) anchor addition > GPI pre-assembly > N-acetylglucosaminyl-phosphatidylinositol de-N-acetylase (PIG-L) (1):
LOC100825685

Protein modification > lipidation > glycophosphatidylinositol (GPI) anchor addition > GPI pre-assembly > mannosyltransferase-I complex (2):
LOC100822384, LOC100836598

Protein modification > lipidation > glycophosphatidylinositol (GPI) anchor addition > GPI pre-assembly > mannosyltransferase-II (PIG-V) (1):
LOC100825434

Protein modification > lipidation > glycophosphatidylinositol (GPI) anchor addition > GPI pre-assembly > mannosyltransferase-III (PIG-B) (1):
- LOC100835549 (GPI mannosyltransferase 3)

Protein modification > lipidation > glycophosphatidylinositol (GPI) anchor addition > GPI pre-assembly > phosphoethanolamine transferase-I (PIG-N) (1):
LOC100842770

Protein modification > lipidation > glycophosphatidylinositol (GPI) anchor addition > GPI pre-assembly > phosphoethanolamine transferase-II (PIG-F) (1):
- LOC100831174 (phosphatidylinositol-glycan biosynthesis class F protein)

Protein modification > lipidation > glycophosphatidylinositol (GPI) anchor addition > GPI pre-assembly > phosphodiesterase (PIG-O) (1):
LOC100834035
